# Arginine biosynthesis - Flagellimonas marinaquae
KEGG pathway maqi00220
Organism: Flagellimonas marinaquae (Prokaryotes > Bacteria > Bacteroidota > Flagellimonas)
Genes are placed on KEGG's reference pathway by orthology. The organism may not use every step.
Class: Metabolism > Amino acid metabolism

[Arginine biosynthesis, glutamate => acetylcitrulline => arginine (module M00845, partly present)]
(1) L-Glutamate => N-Acetyl-L-glutamate. Reaction R00259. No gene is listed for this step.
(2) N-Acetyl-L-glutamate => N-Acetyl-L-glutamate 5-phosphate. ATP + N-Acetyl-L-glutamate <=> ADP + N-Acetyl-L-glutamate 5-phosphate (R02649, EC 2.7.2.8). Catalysed by acetylglutamate kinase: argB (LDL77_06645).
(3) N-Acetyl-L-glutamate 5-phosphate => N-Acetyl-L-glutamate 5-semialdehyde. N-Acetyl-L-glutamate 5-semialdehyde + Orthophosphate + NADP+ <=> N-Acetyl-L-glutamate 5-phosphate + NADPH + H+ (R03443, EC 1.2.1.38). Catalysed by N-acetyl-gamma-glutamyl-phosphate reductase: argC (LDL77_06620).
(4) N-Acetyl-L-glutamate 5-semialdehyde => N-Acetylornithine. N-Acetylornithine + 2-Oxoglutarate <=> N-Acetyl-L-glutamate 5-semialdehyde + L-Glutamate (R02283, EC 2.6.1.11). Catalysed by acetylornithine/N-succinyldiaminopimelate aminotransferase: LDL77_03045, LDL77_06630.
(5) N-Acetylornithine + Carbamoyl phosphate => N-Acetyl-L-citrulline. Reaction R07245. No gene is listed for this step.
(6) N-Acetyl-L-citrulline => L-Citrulline. N-Acetyl-L-citrulline + H2O <=> Acetate + L-Citrulline (R09107, EC 3.5.1.16). Catalysed by acetylornithine deacetylase: LDL77_06650.
(7) L-Citrulline + L-Aspartate => N-(L-Arginino)succinate. ATP + L-Citrulline + L-Aspartate <=> AMP + Diphosphate + N-(L-Arginino)succinate (R01954, EC 6.3.4.5). Catalysed by argininosuccinate synthase: argG (LDL77_06615).
(8) N-(L-Arginino)succinate => L-Arginine + Fumarate. N-(L-Arginino)succinate <=> Fumarate + L-Arginine (R01086, EC 4.3.2.1). Catalysed by argininosuccinate lyase: argH (LDL77_06655).

[Ornithine-ammonia cycle (module M00978, partly present)]
(1) Ammonia => L-Glutamine. ATP + L-Glutamate + Ammonia <=> ADP + Orthophosphate + L-Glutamine (R00253, EC 6.3.1.2). Catalysed by glutamine synthetase: LDL77_03905, LDL77_03910.
(2) L-Glutamine => Carbamoyl phosphate. 2 ATP + L-Glutamine + HCO3- + H2O <=> 2 ADP + Orthophosphate + L-Glutamate + Carbamoyl phosphate (R00575, EC 6.3.5.5). Catalysed by carbamoyl-phosphate synthase large subunit: carB (LDL77_00410); carbamoyl-phosphate synthase small subunit: carA (LDL77_04980).
(3) Carbamoyl phosphate => L-Citrulline. Reaction R01398. No gene is listed for this step.
(4) L-Citrulline => N-(L-Arginino)succinate. Reaction R01954 (argG), as in step 7 of module M00845.
(5) N-(L-Arginino)succinate => L-Arginine. Reaction R01086 (argH), as in step 8 of module M00845.
(6) L-Arginine => CO2 + Ammonia. Reaction R13308. No gene is listed for this step.

[Further reactions]
- N-Acetylornithine => L-Ornithine. N-Acetylornithine + H2O <=> Acetate + L-Ornithine (R00669, EC 3.5.1.16). Catalysed by acetylornithine deacetylase: LDL77_06650.
- L-Glutamate <=> Ammonia. L-Glutamate + NADP+ + H2O <=> 2-Oxoglutarate + Ammonia + NADPH + H+ (R00248, EC 1.4.1.4). Catalysed by glutamate dehydrogenase (NADP+): gdhA (LDL77_07595).
- L-Glutamine => Ammonia. L-Glutamine + H2O <=> L-Glutamate + Ammonia (R00256, EC 6.3.5.5). Catalysed by carbamoyl-phosphate synthase large subunit: carB; carbamoyl-phosphate synthase small subunit: carA.
- 2-Oxoglutarate => L-Glutamate. L-Aspartate + 2-Oxoglutarate <=> Oxaloacetate + L-Glutamate (R00355, EC 2.6.1.1). Catalysed by aspartate aminotransferase: LDL77_12840, LDL77_13135.
